One subsystem of 319707.12 (emmamglass/ProbioticsAndWomensHealth), a genome-scale metabolic model of Mycolicibacterium aubagnense: 10 reactions and 26 genes.
The model file names no subsystems; reactions are grouped by the subsystem or pathway that their identifiers have in BiGG, VMH, KEGG or MetaCyc, so a group may be only a fragment of its pathway.
The model names genes by KEGG entries, such as syx:SynWH7803_1528. These are probably homologs, not this organism's own genes.

reaction | equation | compartment | EC | gene rule | PMID
4-Glutathionyl Cyclophosphamide Hydrolase | Aldophosphamide + GSH <=> 4-Glutathionyl cyclophosphamide + H2O | cytosol | 2.5.1.18 | syx:SynWH7803_1528 or abs:AZOBR_p1130155 or rbd:ALSL_1589 or rsy:RSUY_14130 or app:CAP2UW1_3233 | -
2-phenyl-1,3-propanediol monocarbamate:NAD+ oxidoreductase | 2-Phenyl-1,3-propanediol monocarbamate + NAD <=> 3-Carbamoyl-2-phenylpropionaldehyde + NADH + H+ | cytosol | 1.1.1.1 | laj:A0128_04240 or bpe:BP0777 or bts:Btus_1061 or myo:OEM_49560 or mhas:MHAS_03650 or mye:AB431_25995 or gom:D7316_00146 or mkm:Mkms_0513 or mjl:Mjls_1690 or lpl:lp_0082 or nfa:NFA_35620 or mdx:BTO20_35350 or efa:EF0111 or mdx:BTO20_12475 or mit:OCO_26870 or msm:MSMEG_1138 or hpel:HZS54_15060 or msa:Mycsm_01089 or ret:RHE_CH00460 | -
3-carbamoyl-2-phenylpropionaldehyde:NAD+ oxidoreductase | H2O + NAD + 3-Carbamoyl-2-phenylpropionaldehyde <=> 3-Carbamoyl-2-phenylpropionic acid + NADH + 2 H+ | cytosol | 1.2.1.5 | roa:Pd630_LPD05887 | -
4-hydroxy-5-phenyltetrahydro-1,3-oxazin-2-one:NAD+ oxidoreductase | 4-Hydroxy-5-phenyltetrahydro-1,3-oxazin-2-one + NAD => 5-Phenyl-1,3-oxazinane-2,4-dione + NADH + H+ | cytosol | 1.1.1.1 | laj:A0128_04240 or bpe:BP0777 or bts:Btus_1061 or myo:OEM_49560 or mhas:MHAS_03650 or mye:AB431_25995 or gom:D7316_00146 or mkm:Mkms_0513 or mjl:Mjls_1690 or lpl:lp_0082 or nfa:NFA_35620 or mdx:BTO20_35350 or efa:EF0111 or mdx:BTO20_12475 or mit:OCO_26870 or msm:MSMEG_1138 or hpel:HZS54_15060 or msa:Mycsm_01089 or ret:RHE_CH00460 | -
alcophosphamide:NAD+ oxidoreductase | NADH + H+ + Aldophosphamide <=> Alcophosphamide + NAD | cytosol | 1.1.1.1 | laj:A0128_04240 or bpe:BP0777 or bts:Btus_1061 or myo:OEM_49560 or mhas:MHAS_03650 or mye:AB431_25995 or gom:D7316_00146 or mkm:Mkms_0513 or mjl:Mjls_1690 or lpl:lp_0082 or nfa:NFA_35620 or mdx:BTO20_35350 or efa:EF0111 or mdx:BTO20_12475 or mit:OCO_26870 or msm:MSMEG_1138 or hpel:HZS54_15060 or msa:Mycsm_01089 or ret:RHE_CH00460 | -
Demethylcitalopram:Oxygen Oxidoreductase(Deaminating)(Flavin-Containing) | Demethylcitalopram + H2O + O2 => Citalopram aldehyde + H2O2 + Methanamine | cytosol | 1.4.3.4 | mft:XA26_34530 | -
Citalopram:oxygen oxidoreductase(deaminating)(flavin-containing) | Citalopram + H2O + O2 <=> H2O2 + (CH3)2NH + Citalopram aldehyde | cytosol | 1.4.3.4 | mft:XA26_34530 | -
Didemethylcitalopram:Oxygen Oxidoreductase(Deaminating)(Flavin-Containing) | Didemethylcitalopram + H2O + O2 => NH3 + H2O2 + Citalopram aldehyde | cytosol | 1.4.3.4 | mft:XA26_34530 | -
carboxyphosphamide:NAD+ oxidoreductase | H2O + NAD + Aldophosphamide <=> Carboxyphosphamide + NADH + 2 H+ | cytosol | 1.2.1.5 | roa:Pd630_LPD05887 | -
carboxyphosphamide:NADP+ oxidoreductase | H2O + NADP + Aldophosphamide <=> NADPH + 2 H+ + Carboxyphosphamide | cytosol | 1.2.1.5 | roa:Pd630_LPD05887 | -

Subsystem: Drug metabolism - cytochrome P450